Taurine and hypotaurine metabolism - Paraburkholderia phymatum
KEGG pathway bph00430
Organism: Paraburkholderia phymatum (Prokaryotes > Bacteria > Betaproteobacteria > Paraburkholderia)
The steps and any description are KEGG's general ones. This genome's genes are matched to them by orthology.
Class: Metabolism > Metabolism of other amino acids

## Phosphate acetyltransferase-acetate kinase pathway, acetyl-CoA => acetate (module M00579, complete in this genome)
1) Acetyl-CoA <=> Acetyl phosphate. Acetyl-CoA + Orthophosphate <=> CoA + Acetyl phosphate (R00230, EC 2.3.1.8). Catalysed by phosphate acetyltransferase: Bphy_6206, Bphy_3685.
2) Acetyl phosphate <=> Acetate. ATP + Acetate <=> ADP + Acetyl phosphate (R00315, EC 2.7.2.1). Catalysed by acetate kinase: Bphy_3686.

## Further reactions
Sulfoacetaldehyde => Acetyl phosphate + Sulfite. Sulfoacetaldehyde + Orthophosphate <=> Acetyl phosphate + Sulfite (R05651, EC 2.3.3.15). Catalysed by sulfoacetaldehyde acetyltransferase: Bphy_6210, Bphy_6205.
Sulfoacetate => Sulfoacetyl-CoA. Sulfoacetate + CoA + ATP <=> Sulfoacetyl-CoA + AMP + Diphosphate (R13030, EC 6.2.1.-). Catalysed by sulfoacetate-CoA ligase: Bphy_6217.
Sulfoacetyl-CoA => Sulfoacetaldehyde. Sulfoacetaldehyde + CoA + NADP+ <=> Sulfoacetyl-CoA + NADPH + H+ (R09557, EC 1.2.1.81). Catalysed by sulfoacetaldehyde dehydrogenase: Bphy_6218.
L-Glutamate => 2-Oxoglutarate. L-Glutamate + NAD+ + H2O <=> 2-Oxoglutarate + Ammonia + NADH + H+ (R00243, EC 1.4.1.2). Catalysed by glutamate dehydrogenase: Bphy_4626.
Taurine => Sulfoacetaldehyde. Taurine + H2O + 2 Ferricytochrome c <=> Sulfoacetaldehyde + Ammonia + 2 Ferrocytochrome c + 2 H+ (R01685, EC 1.4.2.-). Catalysed by taurine dehydrogenase small subunit: Bphy_6225; taurine dehydrogenase large subunit: Bphy_6224.
Taurine => 5-L-Glutamyl-taurine. (5-L-Glutamyl)-peptide + Taurine <=> Peptide + 5-L-Glutamyl-taurine (R01687, EC 2.3.2.2). Catalysed by gamma-glutamyltranspeptidase / glutathione hydrolase: Bphy_4543, Bphy_1616, Bphy_3857, Bphy_6648.
L-Alanine <=> Pyruvate. L-Alanine + NAD+ + H2O <=> Pyruvate + Ammonia + NADH + H+ (R00396, EC 1.4.1.1). Catalysed by alanine dehydrogenase: Bphy_5016.

## Modules complete in this genome
Phosphate acetyltransferase-acetate kinase pathway, acetyl-CoA => acetate (M00579)
